# Glutathione metabolism - Calycomorphotria hydatis
KEGG pathway chya00480
Organism: Calycomorphotria hydatis (Prokaryotes > Bacteria > Planctomycetota > Calycomorphotria)
Derived from the reference map by orthology, which does not show that the pathway is active here.
Class: Metabolism > Metabolism of other amino acids

Reactions:
  5-Oxoproline => L-Glutamate. ATP + 5-Oxoproline + 2 H2O <=> ADP + Orthophosphate + L-Glutamate (R00251, EC 3.5.2.9). Catalysed by 5-oxoprolinase (ATP-hydrolysing): apc3 (V22_26980).
  Glutathione => Glutathione disulfide. Hydrogen peroxide + 2 Glutathione <=> Glutathione disulfide + 2 H2O (R00274, EC 1.11.1.9). Catalysed by glutathione peroxidase: V22_01650.
  Cys-Gly => Glycine + L-Cysteine. Cys-Gly + H2O <=> L-Cysteine + Glycine (R00899, EC 3.4.11.1). Catalysed by leucyl aminopeptidase: pepA (V22_42220).
  R-S-Cysteinylglycine => S-Substituted L-cysteine + Glycine. R-S-Cysteinylglycine + H2O <=> S-Substituted L-cysteine + Glycine (R04951, EC 3.4.11.1). Catalysed by leucyl aminopeptidase: pepA.
  NADP+ => NADPH. 6-Phospho-D-gluconate + NADP+ <=> D-Ribulose 5-phosphate + CO2 + NADPH + H+ (R01528, EC 1.1.1.44). Catalysed by 6-phosphogluconate dehydrogenase: gndA (V22_34710).
  NADP+ => NADPH. beta-D-Glucose 6-phosphate + NADP+ <=> D-Glucono-1,5-lactone 6-phosphate + NADPH + H+ (R02736, EC 1.1.1.363, 1.1.1.49). Catalysed by glucose-6-phosphate 1-dehydrogenase: zwf (V22_05630).

Compounds on the reference map, across all species:
NADPH; NADP+; Acetyl-CoA; L-Glutamate; Glycine; Glutathione; Ascorbate; L-Ornithine; L-Cysteine; Glutathione disulfide; Putrescine; L-Amino acid; Spermidine; gamma-L-Glutamyl-L-cysteine; Spermine; RX; Cys-Gly; Cadaverine; 5-Oxoproline; Trypanothione; R-S-Glutathione; Trypanothione disulfide; Bis-gamma-glutamylcystine; (5-L-Glutamyl)-L-amino acid; Dehydroascorbate; S-Substituted L-cysteine; S-Substituted N-acetyl-L-cysteine; R-S-Cysteinylglycine; Glutathionylspermidine; Glutathionylspermine; Bis(glutathionyl)spermine; Bis(glutathionyl)spermine disulfide; Aminopropylcadaverine; Glutathionylaminopropylcadaverine; Homotrypanothione; Homotrypanothione disulfide; Tryparedoxin; Tryparedoxin disulfide

Related pathways:
  Arginine biosynthesis; Alanine, aspartate and glutamate metabolism; Cysteine and methionine metabolism; Taurine and hypotaurine metabolism
